MapMan bin: Cytoskeleton organisation > actin and tubulin folding > post-CCT Tubulin folding pathway > TFC tubulin folding cofactors
Species: Malus domestica
Database: MapMan bin assignment (PLAZA 5.0)
Identifier: 20.3.3.1
Parent bin: Cytoskeleton organisation > actin and tubulin folding > post-CCT Tubulin folding pathway
Child terms with annotated genes: Cytoskeleton organisation > actin and tubulin folding > post-CCT Tubulin folding pathway > TFC tubulin folding cofactors > cofactor (TFC-A) (2); Cytoskeleton organisation > actin and tubulin folding > post-CCT Tubulin folding pathway > TFC tubulin folding cofactors > cofactor (TFC-B) (1); Cytoskeleton organisation > actin and tubulin folding > post-CCT Tubulin folding pathway > TFC tubulin folding cofactors > cofactor (TFC-C) (2); Cytoskeleton organisation > actin and tubulin folding > post-CCT Tubulin folding pathway > TFC tubulin folding cofactors > cofactor (TFC-D) (3); Cytoskeleton organisation > actin and tubulin folding > post-CCT Tubulin folding pathway > TFC tubulin folding cofactors > cofactor (TFC-E) (1)

Cytoskeleton organisation > actin and tubulin folding > post-CCT Tubulin folding pathway > TFC tubulin folding cofactors > cofactor (TFC-A) (2):
- MD07G1080900
- MD02G1232800

Cytoskeleton organisation > actin and tubulin folding > post-CCT Tubulin folding pathway > TFC tubulin folding cofactors > cofactor (TFC-B) (1):
MD04G1012500

Cytoskeleton organisation > actin and tubulin folding > post-CCT Tubulin folding pathway > TFC tubulin folding cofactors > cofactor (TFC-C) (2):
- MD01G1031400
- MD05G1043000

Cytoskeleton organisation > actin and tubulin folding > post-CCT Tubulin folding pathway > TFC tubulin folding cofactors > cofactor (TFC-D) (3):
MD07G1009100, MD02G1313300, MD07G1008800

Cytoskeleton organisation > actin and tubulin folding > post-CCT Tubulin folding pathway > TFC tubulin folding cofactors > cofactor (TFC-E) (1):
- MD15G1395400
